A KEGG organism pathway
Organism: Gimesia maris (Prokaryotes > Bacteria > Planctomycetota > Gimesia)
Projected from a reference pathway through KEGG orthologs, so not all of it need apply to this organism.

Genes
- GmarT_12560: WecA-like glycosyltransferase [K02851; EC 2.7.8.33, 2.7.8.35]

The pathway described above: O-Antigen repeat unit biosynthesis - Gimesia maris
KEGG pathway gmr00542
Class: Metabolism > Glycan biosynthesis and metabolism
